Protoheme biosynthesis in Chlamydomonas eustigma

Class: Porphyrin-containing compound metabolism. Proteins placed by automatic annotation (unreviewed entries).

Sub-pathway: protoheme from protoporphyrin-IX
Step 1 of 1: protoporphyrin ferrochelatase (EC 4.98.1.1). Genes: CEUSTIGMA_g8668.t1 (A0A250XDV4)
  heme b + 2 H(+) = protoporphyrin IX + Fe(2+) [RHEA:22584]
